glysoja_013117 targets
Glycine soja, PlantRegMap

Method: promoter scan with the factor's binding motif, no further support

Genes with the motif in their promoter (518):
glysoja_000047 glysoja_000327 glysoja_000431 glysoja_000447 glysoja_000471 glysoja_000628 glysoja_000752 glysoja_000886 glysoja_000897 glysoja_001037 glysoja_001038 glysoja_001101 glysoja_001158 glysoja_001163 glysoja_001198 glysoja_001237 glysoja_001247 glysoja_001300 glysoja_001411 glysoja_001414 glysoja_001709 glysoja_001827 glysoja_002020 glysoja_002202 glysoja_002788
glysoja_002835 glysoja_002972 glysoja_002975 glysoja_003051 glysoja_003148 glysoja_003204 glysoja_003235 glysoja_003258 glysoja_003321 glysoja_003363 glysoja_003511 glysoja_003513 glysoja_003651 glysoja_003719 glysoja_003737 glysoja_003744 glysoja_003901 glysoja_004021 glysoja_004063 glysoja_004069 glysoja_004081 glysoja_004156 glysoja_004613 glysoja_005109 glysoja_005148
glysoja_005150 glysoja_005464 glysoja_005481 glysoja_005518 glysoja_005691 glysoja_005756 glysoja_005812 glysoja_005826 glysoja_005940 glysoja_005963 glysoja_006111 glysoja_006147 glysoja_006158 glysoja_006389 glysoja_006442 glysoja_006519 glysoja_006535 glysoja_006572 glysoja_006606 glysoja_006640 glysoja_006689 glysoja_006750 glysoja_006902 glysoja_006943 glysoja_007022
glysoja_007231 glysoja_007571 glysoja_007910 glysoja_008001 glysoja_008188 glysoja_008248 glysoja_008383 glysoja_008666 glysoja_008683 glysoja_008685 glysoja_008955 glysoja_009016 glysoja_009085 glysoja_009093 glysoja_009204 glysoja_009252 glysoja_009319 glysoja_009475 glysoja_009490 glysoja_009497 glysoja_009542 glysoja_009642 glysoja_009682 glysoja_009709 glysoja_009772
glysoja_010093 glysoja_010155 glysoja_010313 glysoja_010322 glysoja_010331 glysoja_010418 glysoja_010488 glysoja_010592 glysoja_010649 glysoja_010669 glysoja_010674 glysoja_010716 glysoja_010818 glysoja_010859 glysoja_010922 glysoja_010924 glysoja_011118 glysoja_011220 glysoja_011396 glysoja_011397 glysoja_011563 glysoja_011652 glysoja_011683 glysoja_012020 glysoja_012192
glysoja_012500 glysoja_012582 glysoja_012608 glysoja_012794 glysoja_012899 glysoja_012966 glysoja_013074 glysoja_013102 glysoja_013185 glysoja_013278 glysoja_013322 glysoja_013334 glysoja_013336 glysoja_013480 glysoja_013791 glysoja_013940 glysoja_013988 glysoja_014022 glysoja_014124 glysoja_014150 glysoja_014182 glysoja_014453 glysoja_014458 glysoja_014509 glysoja_014570
glysoja_014683 glysoja_014726 glysoja_014940 glysoja_015078 glysoja_015097 glysoja_015327 glysoja_015500 glysoja_015585 glysoja_015597 glysoja_015676 glysoja_015699 glysoja_015740 glysoja_015771 glysoja_015800 glysoja_016028 glysoja_016078 glysoja_016101 glysoja_016290 glysoja_016389 glysoja_016484 glysoja_016521 glysoja_016575 glysoja_016723 glysoja_017256 glysoja_017263
glysoja_017466 glysoja_017593 glysoja_017659 glysoja_017670 glysoja_017730 glysoja_017756 glysoja_017874 glysoja_017891 glysoja_017949 glysoja_018008 glysoja_018076 glysoja_018225 glysoja_018496 glysoja_018572 glysoja_018624 glysoja_019052 glysoja_019164 glysoja_019192 glysoja_019274 glysoja_019443 glysoja_019497 glysoja_019531 glysoja_019539 glysoja_019700 glysoja_019785
glysoja_019799 glysoja_019901 glysoja_019970 glysoja_020078 glysoja_020109 glysoja_020414 glysoja_020546 glysoja_020592 glysoja_020610 glysoja_020825 glysoja_020946 glysoja_021040 glysoja_021049 glysoja_021109 glysoja_021146 glysoja_021352 glysoja_021374 glysoja_021447 glysoja_021470 glysoja_021541 glysoja_021546 glysoja_021688 glysoja_021690 glysoja_021865 glysoja_021912
glysoja_021918 glysoja_021973 glysoja_022187 glysoja_022218 glysoja_022524 glysoja_022893 glysoja_023046 glysoja_023089 glysoja_023110 glysoja_023298 glysoja_023311 glysoja_023349 glysoja_023474 glysoja_023511 glysoja_023571 glysoja_023659 glysoja_024102 glysoja_024346 glysoja_024399 glysoja_024418 glysoja_024453 glysoja_024589 glysoja_024688 glysoja_024701 glysoja_024714
glysoja_024722 glysoja_024825 glysoja_024945 glysoja_025127 glysoja_025168 glysoja_025180 glysoja_025258 glysoja_025289 glysoja_025342 glysoja_025508 glysoja_025656 glysoja_025848 glysoja_025858 glysoja_025979 glysoja_026308 glysoja_026526 glysoja_026659 glysoja_026685 glysoja_027009 glysoja_027011 glysoja_027128 glysoja_027160 glysoja_027228 glysoja_027383 glysoja_027485
glysoja_027711 glysoja_027860 glysoja_027937 glysoja_028093 glysoja_028098 glysoja_028138 glysoja_028242 glysoja_028302 glysoja_028303 glysoja_028365 glysoja_028377 glysoja_028713 glysoja_028867 glysoja_029041 glysoja_029141 glysoja_029264 glysoja_029367 glysoja_029486 glysoja_029693 glysoja_029764 glysoja_029782 glysoja_029929 glysoja_029975 glysoja_030037 glysoja_030064
glysoja_030109 glysoja_030163 glysoja_030475 glysoja_030481 glysoja_030550 glysoja_030674 glysoja_030777 glysoja_031030 glysoja_031081 glysoja_031098 glysoja_031162 glysoja_031235 glysoja_031379 glysoja_031571 glysoja_031755 glysoja_031821 glysoja_031847 glysoja_031852 glysoja_031931 glysoja_032008 glysoja_032051 glysoja_032062 glysoja_032149 glysoja_032287 glysoja_032344
glysoja_032393 glysoja_032440 glysoja_032662 glysoja_032678 glysoja_032772 glysoja_032776 glysoja_032836 glysoja_032886 glysoja_032893 glysoja_032901 glysoja_032998 glysoja_033126 glysoja_033530 glysoja_033545 glysoja_034066 glysoja_034163 glysoja_034379 glysoja_034403 glysoja_034473 glysoja_034480 glysoja_034616 glysoja_034846 glysoja_034930 glysoja_034989 glysoja_035163
glysoja_035209 glysoja_035210 glysoja_035271 glysoja_035405 glysoja_035424 glysoja_035591 glysoja_035811 glysoja_035866 glysoja_036012 glysoja_036197 glysoja_036236 glysoja_036463 glysoja_036469 glysoja_036579 glysoja_036623 glysoja_036659 glysoja_036793 glysoja_037000 glysoja_037083 glysoja_037141 glysoja_037421 glysoja_037462 glysoja_037486 glysoja_037507 glysoja_037558
glysoja_037648 glysoja_037684 glysoja_037848 glysoja_037915 glysoja_037987 glysoja_038046 glysoja_038084 glysoja_038354 glysoja_038697 glysoja_038886 glysoja_038943 glysoja_039110 glysoja_039306 glysoja_039307 glysoja_039360 glysoja_039482 glysoja_039646 glysoja_039954 glysoja_039956 glysoja_039986 glysoja_040162 glysoja_040355 glysoja_040384 glysoja_040414 glysoja_040475
glysoja_040482 glysoja_040517 glysoja_040566 glysoja_040690 glysoja_040717 glysoja_040835 glysoja_040855 glysoja_040905 glysoja_040908 glysoja_041110 glysoja_041158 glysoja_041253 glysoja_041408 glysoja_041427 glysoja_041491 glysoja_041492 glysoja_041575 glysoja_041710 glysoja_041740 glysoja_041891 glysoja_041941 glysoja_041982 glysoja_042388 glysoja_042778 glysoja_042784
glysoja_042808 glysoja_042965 glysoja_042989 glysoja_043021 glysoja_043212 glysoja_043306 glysoja_043354 glysoja_043386 glysoja_043418 glysoja_043553 glysoja_043584 glysoja_043664 glysoja_043679 glysoja_043683 glysoja_043816 glysoja_043823 glysoja_043892 glysoja_043928 glysoja_043936 glysoja_044056 glysoja_044125 glysoja_044224 glysoja_044443 glysoja_044460 glysoja_044550
glysoja_044583 glysoja_044769 glysoja_044879 glysoja_045037 glysoja_045054 glysoja_045313 glysoja_045373 glysoja_045378 glysoja_045424 glysoja_045429 glysoja_045448 glysoja_045704 glysoja_045752 glysoja_045764 glysoja_045807 glysoja_045848 glysoja_046008 glysoja_046167 glysoja_046168 glysoja_046236 glysoja_046293 glysoja_046460 glysoja_046487 glysoja_046552 glysoja_046609
glysoja_046662 glysoja_046692 glysoja_046764 glysoja_046918 glysoja_046982 glysoja_047044 glysoja_047064 glysoja_047118 glysoja_047172 glysoja_047293 glysoja_047310 glysoja_047346 glysoja_047383 glysoja_047451 glysoja_047514 glysoja_047519 glysoja_047534 glysoja_047577 glysoja_047657 glysoja_047674 glysoja_047683 glysoja_047707 glysoja_047735 glysoja_047814 glysoja_047874
glysoja_047957 glysoja_048068 glysoja_048142 glysoja_048317 glysoja_048427 glysoja_048631 glysoja_048868 glysoja_048884 glysoja_048894 glysoja_049095 glysoja_049139 glysoja_049165 glysoja_049182 glysoja_049247 glysoja_049408 glysoja_049601 glysoja_049869 glysoja_050240
